Path2Models BMID000000140910: Valine, leucine and isoleucine biosynthesis
Organism: Physcomitrella patens subsp. patens
24 reactions and 18 genes.
The model assigns no subsystems; reactions are grouped by the KEGG pathway of their KEGG reaction, so a group may be only a fragment of its pathway. Arrows are two-way because the pipeline did not curate directions.

reaction | equation | compartment | EC | gene rule | PMID
MNXR15483_i: R03898 | H2O + citraconate(2-) ⇌ D-erythro-3-methylmalate(2-) | intracellular | 4.2.1.35 | PHYPADRAFT_194951 or PHYPADRAFT_47040 or PHYPADRAFT_47201 | -
MNXR14719_i: (2R,3S)-3-methylmalate:NAD+ oxidoreductase | NADH(2-) + CO(2) + 2-oxobutanoate ⇌ D-erythro-3-methylmalate(2-) + NAD(+) | intracellular | 1.1.1.85, 1.1.1.n5 | PHYPADRAFT_115152 | -
MNXR3132_i: 3-Isopropylmalate:NAD+ oxidoreductase | H(+) + NADH(2-) + (2S)-2-isopropyl-3-oxosuccinate(2-) ⇌ NAD(+) + (2R,3S)-3-isopropylmalate(2-) | intracellular | 1.1.1.85 | PHYPADRAFT_115152 | -
MNXR3133_i: 3-Isopropylmalate hydro-lyase | (2R,3S)-3-isopropylmalate(2-) ⇌ 2-isopropylmaleate(2-) + H2O | intracellular | 4.2.1.33 | PHYPADRAFT_194951 or PHYPADRAFT_47040 or PHYPADRAFT_47201 | -
MNXR3134_i: 2-Isopropylmalate hydro-lyase | (2S)-2-isopropylmalate(2-) ⇌ 2-isopropylmaleate(2-) + H2O | intracellular | 4.2.1.33 | PHYPADRAFT_194951 or PHYPADRAFT_47040 or PHYPADRAFT_47201 | -
MNXR5732_i: L-leucine:NAD+ oxidoreductase (deaminating) | H(+) + NADH(2-) + NH4(+) + 4-methyl-2-oxopentanoate ⇌ L-leucine zwitterion + H2O + NAD(+) | intracellular | 1.4.1.9 | PHYPADRAFT_133389 or PHYPADRAFT_190112 or PHYPADRAFT_205128 or PHYPADRAFT_216935 | -
MNXR31792_i: L-Leucine:2-oxoglutarate aminotransferase | 4-methyl-2-oxopentanoate + L-glutamate ⇌ L-leucine zwitterion + 2-oxoglutarate | intracellular | 2.6.1.42, 2.6.1.6, 2.6.1.67 | PHYPADRAFT_133389 or PHYPADRAFT_190112 or PHYPADRAFT_205128 or PHYPADRAFT_216935 | -
MNXR32586_i: L-Valine:2-oxoglutarate aminotransferase | 3-methyl-2-oxobutanoate + L-glutamate ⇌ L-valine zwitterion + 2-oxoglutarate | intracellular | 2.6.1.42, 2.6.1.6 | PHYPADRAFT_133389 or PHYPADRAFT_190112 or PHYPADRAFT_205128 or PHYPADRAFT_216935 | -
MNXR31743_i: L-Isoleucine:2-oxoglutarate aminotransferase | 2-oxoglutarate + L-isoleucine zwitterion ⇌ (S)-3-methyl-2-oxovalerate + L-glutamate | intracellular | 2.6.1.42, 2.6.1.67 | PHYPADRAFT_133389 or PHYPADRAFT_190112 or PHYPADRAFT_205128 or PHYPADRAFT_216935 | -
MNXR1536_i: (R)-2,3-Dihydroxy-3-methylpentanoate hydro-lyase | H2O + (S)-3-methyl-2-oxovalerate ⇌ (2R,3R)-2,3-dihydroxy-3-methylpentanoate | intracellular | 4.2.1.9 | PHYPADRAFT_107059 | -
MNXR15892_i: (R)-2,3-Dihydroxy-3-methylpentanoate:NADP+ oxidoreductase (isomerizing) | H(+) + (R)-3-hydroxy-3-methyl-2-oxopentanoate + NADPH ⇌ (2R,3R)-2,3-dihydroxy-3-methylpentanoate + NADP(+) | intracellular | 1.1.1.86 | PHYPADRAFT_110501 or PHYPADRAFT_145519 | -
MNXR15675_i: (R)-2,3-Dihydroxy-3-methylbutanoate:NADP+ oxidoreductase (isomerizing) | H(+) + 3-hydroxy-3-methyl-2-oxobutanoate + NADPH ⇌ NADP(+) + 2,3-dihydroxy-3-methylbutanoate | intracellular | 1.1.1.86 | PHYPADRAFT_110501 or PHYPADRAFT_145519 | -
MNXR1535_i: 2,3-Dihydroxy-3-methylbutanoate hydro-lyase | 2,3-dihydroxy-3-methylbutanoate ⇌ H2O + 3-methyl-2-oxobutanoate | intracellular | 4.2.1.9 | PHYPADRAFT_107059 | -
MNXR3135_i: acetyl-CoA:3-methyl-2-oxobutanoate C-acetyltransferase (thioester-hydrolysing, carboxymethyl-forming) | H2O + acetyl-CoA(4-) + 3-methyl-2-oxobutanoate ⇌ H(+) + CoA + (2S)-2-isopropylmalate(2-) | intracellular | 2.3.3.13, 4.1.3.12 | PHYPADRAFT_124018 or PHYPADRAFT_142162 | -
MNXR5342_i: L-Valine:pyruvate aminotransferase | 3-methyl-2-oxobutanoate + L-alanine zwitterion ⇌ L-valine zwitterion + pyruvate | intracellular | 2.6.1.66 | PHYPADRAFT_133389 or PHYPADRAFT_190112 or PHYPADRAFT_205128 or PHYPADRAFT_216935 | -
MNXR385_i: pyruvate:2-oxobutanoate acetaldehydetransferase (decarboxylating) | H(+) + 2-oxobutanoate + pyruvate ⇌ (S)-2-hydroxy-2-ethyl-3-oxobutanoate + CO(2) | intracellular | 2.2.1.6, 4.1.3.18 | PHYPADRAFT_105543 or PHYPADRAFT_120367 or PHYPADRAFT_140003 or PHYPADRAFT_168583 | -
MNXR15893_i: (S)-2-Aceto-2-hydroxybutanoate:NADP+ oxidoreductase (isomerizing) | (S)-2-hydroxy-2-ethyl-3-oxobutanoate ⇌ (R)-3-hydroxy-3-methyl-2-oxopentanoate | intracellular | 1.1.1.86, 5.4.99.3 | PHYPADRAFT_110501 or PHYPADRAFT_145519 | -
MNXR392_i: pyruvate:pyruvate acetaldehydetransferase (decarboxylating) | H(+) + 2 pyruvate ⇌ CO(2) + 2-acetyllactate | intracellular | 2.2.1.6, 4.1.3.18 | PHYPADRAFT_105543 or PHYPADRAFT_120367 or PHYPADRAFT_140003 or PHYPADRAFT_168583 | -
MNXR6714_i: 2-Acetolactate methylmutase | 3-hydroxy-3-methyl-2-oxobutanoate ⇌ 2-acetyllactate | intracellular | 1.1.1.86, 5.4.99.3 | PHYPADRAFT_110501 or PHYPADRAFT_145519 | -
MNXR3962_i: R01652 | H(+) + (2S)-2-isopropyl-3-oxosuccinate(2-) ⇌ CO(2) + 4-methyl-2-oxopentanoate | intracellular | 1.1.1.85 | PHYPADRAFT_115152 | -
MNXR14818_i: L-Valine:NAD+ oxidoreductase(deaminating) | H(+) + NADH(2-) + NH4(+) + 3-methyl-2-oxobutanoate ⇌ L-valine zwitterion + H2O + NAD(+) | intracellular | 1.4.1.23, 1.4.1.9 | PHYPADRAFT_133389 or PHYPADRAFT_190112 or PHYPADRAFT_205128 or PHYPADRAFT_216935 | -
MNXR14982_i: L-Isoleucine:NAD+ oxidoreductase(deaminating) | H2O + L-isoleucine zwitterion + NAD(+) ⇌ H(+) + NADH(2-) + NH4(+) + (S)-3-methyl-2-oxovalerate | intracellular | 1.4.1.9 | PHYPADRAFT_133389 or PHYPADRAFT_190112 or PHYPADRAFT_205128 or PHYPADRAFT_216935 | -
MNXR5058_i: L-threonine ammonia-lyase (2-oxobutanoate-forming) | NH4(+) + 2-oxobutanoate ⇌ L-threonine zwitterion | intracellular | 4.3.1.19 | PHYPADRAFT_199432 | -
MNXR7636_i: (R)-2-Methylmalate hydro-lyase | H2O + citraconate(2-) ⇌ D-citramalate(2-) | intracellular | 4.2.1.35 | PHYPADRAFT_194951 or PHYPADRAFT_47040 or PHYPADRAFT_47201 | -